Clusters of the STRING functional association network
Organism: Peribacillus simplex

acetyl-CoA biosynthetic process, and Acetate metabolic process: AMM91595.1, ackA, acsA_2, acsA_3, eutD
Naphthalene degradation: adhA, AMM91547.1, gbsA_1, AMM92675.1, AMM93425.1
Mixed, incl. 2-Oxocarboxylic acid metabolism, and Citrate cycle (TCA cycle): gabD, fumA, mqo, AMM91818.1, glsA, AMM91920.1, fumC, AMM92248.1, pycA, AMM92535.1, AMM92536.1, AMM92720.1, glsA-2, acnA, AMM92968.1, AMM93022.1, AMM93187.1, yerD_2, gabD-2, mtnU_2, ilvA, ilvD, AMM93531.1, AMM93598.1, AMM93655.1, gudB_1, leuD_3, leuC, leuB, leuA, ilvC, ilvH, ilvB, racE, sdhB, sdhA, sdhC, mdh, icd, AMM94169.1, mdhP, ldh, AMM94286.1, AMM94337.1, gltB, gltA, pckA, AMM95272.1
Citrate cycle (TCA cycle), and Nitrogen metabolism: gabD, fumA, mqo, AMM91818.1, glsA, fumC, AMM92248.1, pycA, glsA-2, acnA, AMM93022.1, AMM93187.1, yerD_2, gabD-2, mtnU_2, AMM93598.1, AMM93655.1, gudB_1, racE, sdhB, sdhA, sdhC, mdh, icd, AMM94169.1, mdhP, AMM94337.1, gltB, gltA, pckA, AMM95272.1
Tricarboxylic acid cycle, and Malic enzyme activity: gabD, fumA, mqo, fumC, AMM92248.1, acnA, AMM93022.1, AMM93187.1, gabD-2, sdhB, sdhA, sdhC, mdh, icd, AMM94169.1, mdhP
Mixed, incl. Fumarate reductase flavoprotein C-term, and 4Fe-4S dicluster domain: gabD, gabD-2, sdhB, sdhA, sdhC
Malate dehydrogenase activity, and Fumarate hydratase activity: fumA, fumC, AMM92248.1, mdh, mdhP
Glutamate dehydrogenase (NAD+) activity, and Glutamate synthase activity: AMM91818.1, pycA, mtnU_2, AMM93598.1, AMM93655.1, gudB_1, AMM94337.1, gltB, gltA, pckA, AMM95272.1
Glutamate synthase activity, and Glutamate dehydrogenase (NAD+) activity: AMM91818.1, AMM93598.1, gltB, gltA, AMM95272.1
K Homology domain, and rRNA-binding: rpsJ, rplD, rplB, rpsC, rplP, rpsH
Valine, leucine and isoleucine biosynthesis, and Lactate dehydrogenase activity: AMM91920.1, AMM92535.1, AMM92536.1, AMM92720.1, AMM92968.1, ilvA, ilvD, AMM93531.1, leuD_3, leuC, leuB, leuA, ilvC, ilvH, ilvB, ldh, AMM94286.1
Valine, leucine and isoleucine biosynthesis: AMM92720.1, ilvA, ilvD, leuD_3, leuC, leuB, leuA, ilvC, ilvH, ilvB
Valine metabolic process: ilvD, leuA, ilvC, ilvH, ilvB
Mixed, incl. Lactate dehydrogenase activity, and PEP-utilising enzyme, PEP-binding domain: AMM91920.1, AMM92535.1, AMM92536.1, AMM93531.1, ldh
Citrate cycle (TCA cycle), and Lipoic acid metabolism: AMM91986.1, AMM91987.1, pdhA, AMM92016.1, AMM92017.1, AMM92018.1, yhfJ, pdhA-2, pdhB, AMM92306.1, pdhD, sucC, sucD, AMM92692.1, bfmBAA, AMM92784.1, AMM92904.1, AMM93128.1, AMM93129.1, acoA, acoB, AMM93136.1, acoL, odhB_1, odhA, bkdB, bkdAB, bfmbAa, bfmBC, bcd, lipM, lipA, lipL
Citrate cycle (TCA cycle), and Branched-chain amino acid catabolic process: pdhA, AMM92016.1, AMM92017.1, AMM92018.1, pdhA-2, pdhB, AMM92306.1, pdhD, sucC, sucD, bfmBAA, AMM92784.1, AMM92904.1, AMM93129.1, acoA, acoB, AMM93136.1, acoL, odhB_1, odhA, bkdB, bkdAB, bfmbAa, bfmBC, bcd
Pyruvate dehydrogenase activity, and Dihydrolipoyl dehydrogenase activity: pdhA, AMM92016.1, AMM92017.1, AMM92018.1, pdhA-2, pdhB, AMM92306.1, pdhD, AMM92904.1, AMM93129.1, acoA, acoB, AMM93136.1, acoL
Pyruvate dehydrogenase activity, and e3 binding domain: pdhA, AMM92016.1, AMM92017.1, AMM92018.1, pdhA-2, pdhB, AMM92306.1, pdhD
Branched-chain amino acid catabolic process, and Pyridine nucleotide-disulphide oxidoreductase: bfmBAA, AMM92784.1, bkdB, bkdAB, bfmbAa, bfmBC, bcd
Lipoic acid metabolism: yhfJ, AMM93128.1, lipM, lipA, lipL
Glycine catabolic process, and One-carbon metabolic process: glyA, gcvT_2, AMM93125.1, gcvPA, gcvPB, AMM93130.1, folD, gcvPB_2, gcvPA-2, gcvT_1, purT, gcvH_1, glyA-2, purU
Glycine catabolic process: gcvPB_2, gcvPA-2, gcvT_1, gcvH_1, glyA-2
rRNA-binding: rplC, rpsS, rplNA, rplE, rplF
Formyltetrahydrofolate deformylase activity, and Tetrahydrofolate interconversion: glyA, AMM93130.1, folD, purT, purU
Proline metabolic process, and 2-oxoglutarate-dependent dioxygenase activity: proC2, proA, AMM93215.1, proH, AMM93245.1, proA-2, proB, proI, rocA, ycgM, rocA-2, putA
Proline metabolic process, and Cytoplasmic side of membrane: proC2, proH, proI, rocA, ycgM, rocA-2, putA
Methylmalonyl-CoA mutase, and CobW/HypB/UreG, nucleotide-binding domain: AMM92858.1, AMM92859.1, AMM92860.1, AMM93219.1, AMM93220.1, AMM95512.1, AMM93780.1, mce, AMM93787.1, mutA, mcmB, icmF
Methylmalonyl-CoA mutase: AMM93220.1, AMM95512.1, AMM93787.1, mutA, mcmB, icmF
Oxidative phosphorylation, and Peptidase M16 inactive domain: AMM91225.1, qoxA, AMM91577.1, qoxC, qoxD, AMM95367.1, ppaC, ctaA, ctaB, AMM92335.1, ctaD, AMM92337.1, ctaF, ctaG, mlpA, AMM92522.1, AMM92523.1, AMM92845.1, AMM93101.1, AMM93107.1, AMM93268.1, AMM93410.1, AMM93485.1, AMM93486.1, AMM93487.1, AMM93488.1, qcrC, qcrB, qcrA, AMM95577.1, cccA, AMM94451.1, AMM94539.1, AMM94801.1, cccB, nuoN, nuoM, nuoL, nuoK, AMM95151.1, nuoI, nuoH, nuoD, AMM95155.1, nuoB, nuoA, atpC, atpD, atpG, atpA, atpH, atpF, atpE, AMM95165.1, AMM95166.1, AMM95249.1, AMM95717.1
Oxidative phosphorylation, and Peptidase M16 inactive domain: AMM91225.1, AMM95367.1, ppaC, AMM92335.1, mlpA, AMM92522.1, AMM92523.1, AMM92845.1, AMM93107.1, AMM93268.1, AMM93410.1, AMM95577.1, AMM94451.1, AMM94539.1, AMM94801.1, nuoN, nuoM, nuoL, nuoK, AMM95151.1, nuoI, nuoH, nuoD, AMM95155.1, nuoB, nuoA, atpC, atpD, atpG, atpA, atpH, atpF, atpE, AMM95165.1, AMM95166.1, AMM95249.1, AMM95717.1
Mixed, incl. Quinone binding, and Peptidase M16 inactive domain: AMM91225.1, AMM95367.1, AMM92335.1, mlpA, AMM92522.1, AMM92523.1, AMM92845.1, AMM93107.1, AMM93268.1, AMM93410.1, AMM95577.1, AMM94451.1, AMM94539.1, AMM94801.1, nuoN, nuoM, nuoL, nuoK, AMM95151.1, nuoI, nuoH, nuoD, AMM95155.1, nuoB, nuoA, AMM95249.1, AMM95717.1
Quinone binding, and Peptidase M16 inactive domain: AMM91225.1, AMM92335.1, mlpA, AMM92522.1, AMM92523.1, AMM93268.1, AMM95577.1, AMM94451.1, nuoN, nuoM, nuoL, nuoK, AMM95151.1, nuoI, nuoH, nuoD, AMM95155.1, nuoB, nuoA, AMM95249.1, AMM95717.1
Quinone binding: nuoN, nuoM, nuoL, nuoK, AMM95151.1, nuoI, nuoH, nuoD, AMM95155.1, nuoB, nuoA
Mixed, incl. Deoxynucleoside kinase activity, and Insulinase (Peptidase family M16): AMM91225.1, AMM92335.1, mlpA, AMM93268.1, AMM94451.1, AMM95717.1
Mixed, incl. NAD(P)H-binding , and FAD binding domain: AMM95367.1, AMM92845.1, AMM93107.1, AMM93410.1, AMM94539.1, AMM94801.1
ATP biosynthetic process: atpC, atpD, atpG, atpA, atpH, atpF, atpE, AMM95165.1
Large ribosomal subunit, and rRNA-binding: rplJ, rplW, rplV, rplR, rpmD, rplO
Cytochrome-c oxidase activity, and Respiratory electron transport chain: qoxA, AMM91577.1, qoxC, qoxD, ctaA, ctaB, ctaD, AMM92337.1, ctaF, ctaG, AMM93101.1, AMM93485.1, AMM93486.1, AMM93487.1, AMM93488.1, qcrC, qcrB, qcrA, cccA, cccB
Oxidative phosphorylation: qoxA, AMM91577.1, qoxC, qoxD, AMM93485.1, AMM93486.1, AMM93487.1, AMM93488.1
Mixed, incl. Cytochrome-c oxidase activity, and Cytochrome c oxidase caa3 assembly factor (Caa3_CtaG): ctaD, AMM92337.1, ctaF, ctaG, qcrC, qcrB, qcrA, cccA
